D-glucarate degradation in Paenarthrobacter aurescens

Class: Carbohydrate acid metabolism. Proteins placed by automatic annotation (unreviewed entries).

Sub-pathway: 2,5-dioxopentanoate from D-glucarate
Step 2 of 2: 5-dehydro-4-deoxyglucarate dehydratase (EC 4.2.1.41). Genes: AAU01_03950 (A0A4Y3N793)
  5-dehydro-4-deoxy-D-glucarate + H(+) = 2,5-dioxopentanoate + CO2 + H2O [RHEA:24608]
